Organism: Dickeya dadantii 3937, genome GCF_000147055.1 (Gammaproteobacteria); 13 of 46 orthologous groups of one pathway present.

- Cas3, CRISPR-Cas type I system-associated endonuclease/helicase Cas3 (COG1203): DDA3937_RS07705 (WP_013317289.1, 753 aa)
- Cas2, CRISPR/Cas system-associated endoribonuclease Cas2 (COG1343): DDA3937_RS07675 (WP_013317283.1, 97 aa)
- Cas4, CRISPR/Cas system-associated exonuclease Cas4, RecB family (COG1468): DDA3937_RS07685 (WP_013317285.1, 213 aa)
- Cas1, CRISPR-Cas system-associated integrase Cas1 (COG1518): DDA3937_RS07680 (WP_033111748.1, 341 aa), DDA3937_RS17575 (WP_013319369.1, 333 aa)
- Csa3, CRISPR-associated protein Csa3, CARF domain (COG3415): DDA3937_RS22980 (WP_148226855.1, 453 aa)
- Cas7, CRISPR-Cas system type I effector complex subunit Cas7,  RAMP superfamily (COG3649): DDA3937_RS07690 (WP_013317286.1, 292 aa)
- Cas3f, CRISPR-Cas type I-F system-associated endonuclease/helicase Cas3f, fused to Cas2 domain (COG5932): DDA3937_RS17570 (WP_013319368.1, 1091 aa)
- Cas5f, CRISPR-Cas system type I-F effector complex subunit Cas5f/Csy2,  RAMP superfamily (COG5933): DDA3937_RS17560 (WP_033112061.1, 312 aa)
- Cas6f, CRISPR-Cas system endoribonuclease Cas6f/Csy4, RAMP superfamily (COG5935): DDA3937_RS17550 (WP_013319364.1, 184 aa)
- Cas7f, CRISPR-Cas system type I-F effector complex subunit Cas7f/Csy3,  RAMP superfamily (COG5936): DDA3937_RS17555 (WP_013319365.1, 335 aa)
- Cas8c, CRISPR-Cas system type I-C effector complex large subunit Cas8c (COG5941): DDA3937_RS07695 (WP_013317287.1, 582 aa)
- Cas8e, CRISPR-Cas system type I-E effector complex large subunit Cas8e (COG5942): DDA3937_RS01860 (WP_013316072.1, 502 aa)
- Cas8f, CRISPR-Cas system type I-F effector complex large subunit Cas8f (COG5943): DDA3937_RS17565 (WP_013319367.1, 445 aa)
Not found in this genome: Csm5 (COG1332), Cmr4 (COG1336), Csm3 (COG1337), Cas10 (COG1353), Cmr1 (COG1367), Csm2 (COG1421), Csx1 (COG1517), Csm4 (COG1567), Cas6 (COG1583), Cmr6 (COG1604), Cas5 (COG1688), Cmr3 (COG1769), Cas7 (COG1857), Cas3 (COG2254), Cmr5 (COG3337), Cas9 (COG3513), Csm6 (COG4006), Cas4 (COG4343), Cas6a (COG5551), Cas10d (COG5930), Cas12a (COG5931), Cas6e (COG5934), Cas8a4 (COG5937), Cas8b1 (COG5938), Cas8b2 (COG5939), Cas8b3 (COG5940), Cas8g1 (COG5944), Csb1gr7 (COG5945), Csb5gr5 (COG5946), Csc1gr5 (COG5947), Csc2gr7 (COG5948), Cse2gr11 (COG5949), Csx10gr5 (COG5950)

Pathway or system: CRISPR-Cas system.
